Organism: Digitaria exilis
Source: MapMan bin assignment (PLAZA 5.0)

Genes assigned to this bin (2):
- Dexi2B01G0017910
- Dexi2A01G0019120

MapMan bin: Cytoskeleton organisation > microtubular network > microtubule Tubulin heterodimer formation > gamma-Tubulin Ring Complex (gamma-TuRC) > component GCP3
Identifier: 20.1.2.1.3
Parent bin: Cytoskeleton organisation > microtubular network > microtubule Tubulin heterodimer formation > gamma-Tubulin Ring Complex (gamma-TuRC)
